Organism: Arabidopsis thaliana
Source: MapMan bin assignment (MapMan store resource 532)

Subunit A (1):
- AT2G25100 (Polynucleotidyl transferase, ribonuclease H-like superfamily protein)

Subunit B (1):
AT4G20325

Subunit C (1):
- AT2G39440 (ribonuclease H2 subunit C-like protein)

MapMan bin: Cell division > DNA replication > maturation > ribonuclease H2 complex
Identifier: 13.1.4.1
Parent bin: Cell division > DNA replication > maturation
Child terms with annotated genes: Cell division > DNA replication > maturation > ribonuclease H2 complex > subunit A (1); Cell division > DNA replication > maturation > ribonuclease H2 complex > subunit B (1); Cell division > DNA replication > maturation > ribonuclease H2 complex > subunit C (1)
